Proline degradation in Thermoplasmatales archaeon BRNA1

Genome GCA_000350305.1 (Thermoplasmatota); 1 of 2 orthologous groups present.

- AdhE, Succinate-semialdehyde dehydrogenase (COG1012; EC 1.2.1.16): TALC_00254 (AGI47265.1, 461 aa)
Not found in this genome: PutA (COG0506)
